Organism: Candidatus Nitrospira inopinata. Proteins placed by automatic annotation (unreviewed entries).

Member: 3-deoxy-8-phosphooctulonate synthase (EC 2.5.1.55). Genes: kdsA (NITINOP_2868, A0A0S4KWS8)
  D-arabinose 5-phosphate + phosphoenolpyruvate + H2O = 3-deoxy-alpha-D-manno-2-octulosonate-8-phosphate + phosphate [RHEA:14053]

Pathway: lipopolysaccharide biosynthesis (bacterial outer membrane biogenesis) in Candidatus Nitrospira inopinata.
